MapMan bin: Secondary metabolism > phenolics > flavonoid biosynthesis > anthocyanidins > anthocyanidin synthase
Species: Tarenaya hassleriana
Database: MapMan bin assignment (PLAZA 5.0)
Identifier: 9.2.2.10.2
Parent bin: Secondary metabolism > phenolics > flavonoid biosynthesis > anthocyanidins

Genes assigned to this bin (1):
- THA.LOC104813007
